A KEGG organism pathway
Organism: Micromys minutus (European harvest mouse)
Genes are placed on KEGG's reference pathway by orthology. The organism may not use every step.
Only part of this genome's gene assignments is listed here.

Reactions
* L-Serine => Hydroxypyruvate. L-Serine + Glyoxylate <=> Hydroxypyruvate + Glycine (R00588, EC 2.6.1.45). Catalysed by alanine-glyoxylate transaminase / serine-glyoxylate transaminase / serine-pyruvate transaminase: AGXT (308433178).
* Acetate <=> Acetyl-CoA. ATP + Acetate + CoA <=> AMP + Diphosphate + Acetyl-CoA (R00235, EC 6.2.1.1). Catalysed by acetyl-CoA synthetase: ACSS2 (308426825), ACSS1 (308427301).
* Glycerone => Glycerone phosphate. ATP + Glycerone <=> ADP + Glycerone phosphate (R01011, EC 2.7.1.29). Catalysed by triose/dihydroxyacetone kinase / FAD-AMP lyase (cyclizing): TKFC (308416364).
* Glycerone phosphate <=> D-Fructose 1,6-bisphosphate. D-Fructose 1,6-bisphosphate <=> Glycerone phosphate + D-Glyceraldehyde 3-phosphate (R01068, EC 4.1.2.13). Catalysed by fructose-bisphosphate aldolase, class I: ALDOC (308426556), ALDOB (308438763).
* O-Phospho-L-serine => L-Serine. O-Phospho-L-serine + H2O <=> L-Serine + Orthophosphate (R00582, EC 3.1.3.3). Catalysed by phosphoserine phosphatase: PSPH (308439157).
* 2-Phospho-D-glycerate <=> 3-Phospho-D-glycerate (R01518, EC 5.4.2.11). Catalysed by 2,3-bisphosphoglycerate-dependent phosphoglycerate mutase: PGAM1 (308415874), LOC308417803 (308417803), LOC308419683 (308419683), PGAM2 (308429528).

The pathway described above: Methane metabolism - Micromys minutus (European harvest mouse)
KEGG pathway mmiu00680
Class: Metabolism > Energy metabolism
